# Peroxisome - Methylosinus sp. C49
KEGG pathway mecq04146
Organism: Methylosinus sp. C49 (Prokaryotes > Bacteria > Alphaproteobacteria > Methylosinus)
The steps and any description are KEGG's general ones. This genome's genes are matched to them by orthology.
Class: Cellular Processes > Transport and catabolism

[Genes]
fadD (MSC49_19290): long-chain-fatty-acid--CoA ligase [K01897; EC 6.2.1.3]
MSC49_04680: serine--glyoxylate aminotransferase [K00830; EC 2.6.1.44, 2.6.1.45, 2.6.1.51]
icdA (MSC49_24790): isocitrate dehydrogenase [NADP] [K00031; EC 1.1.1.42]
MSC49_08770: hydroxymethylglutaryl-CoA lyase [K01640; EC 4.1.3.4]
chrC (MSC49_18360): superoxide dismutase [K04564; EC 1.15.1.1]
sodF (MSC49_22410): superoxide dismutase [K04564; EC 1.15.1.1]
